Riboflavin metabolism in unclassified Ruminococcaceae (metagenomic species pangenome msp_1039)
Subsystem of Gut microbiome atlas model msp_1039, a genome-scale metabolic model of unclassified Ruminococcaceae (metagenomic species pangenome msp_1039). It holds 3 reactions.
The model file names no subsystems; reactions are grouped by the subsystem or pathway that their identifiers have in BiGG, VMH, KEGG or MetaCyc, so a group may be only a fragment of its pathway.

1. ATP:riboflavin 5'-phosphotransferase, EC 2.7.1.26
   ATP + Riboflavin -> ADP + FMN  (cytosol)

2. ATP:FMN adenylyltransferase, EC 2.7.7.2
   ATP + FMN -> PPi + FAD  (cytosol)

3. pyrimidine phosphatase, EC 3.1.3.-
   H2O + 5-Amino-6--5-phosphoribitylaminouracil -> Phosphate + H+ + 4--1-D-Ribitylamino-5-aminouracil  (cytosol)